TCA cycle in Marinobacterium jannaschii DSM 6295
Subsystem of EMBL GEMs Marinobacterium jannaschii DSM 6295, a genome-scale metabolic model of Marinobacterium jannaschii DSM 6295. It holds 4 reactions and 5 genes.
The model file names no subsystems; reactions are grouped by the subsystem or pathway that their identifiers have in BiGG, VMH, KEGG or MetaCyc, so a group may be only a fragment of its pathway.

reaction | equation | compartment | EC | gene rule | PMID
MDH4 | L-Malate + Menaquinone 6 => Oxaloacetate + Menaquinol 6 | cytosol | 1.1.99.16 | WP_027856764.1 | -
PC: Pyruvate carboxylase | ATP + Bicarbonate + Pyruvate => ADP + H+ + Oxaloacetate + Phosphate | cytosol | 6.4.1.1 | WP_027857772.1 | -
PDHcr: Pyruvate dehydrogenase (dihydrolipoamide dehydrogenase) reversible | NAD+ + Dihydrolipoamide => H+ + NADH + Lipoamide | cytosol | 1.8.1.4 | WP_027856778.1 or WP_027857221.1 | -
AKGDa: Oxoglutarate dehydrogenase (lipoamide) | 2-Oxoglutarate + H+ + Lipoamide <=> CO2 + S Succinyldihydrolipoamide | cytosol | 1.2.4.2 | WP_027857219.1 | -

Genes: WP_027857219.1, WP_027856764.1, WP_027857772.1, WP_027856778.1, WP_027857221.1